Organism: Trochodendron aralioides
Source: MapMan bin assignment (PLAZA 5.0)

Genes assigned to this bin (1):
- TAR622G0237

MapMan bin: Phytohormone action > abscisic acid > biosynthesis > neoxanthin biosynthesis cofactor (NXD1)
Identifier: 11.1.1.3
Parent bin: Phytohormone action > abscisic acid > biosynthesis
